Pathway: Selenocompound metabolism - Pelagovum pacificum
KEGG pathway ppaf00450
Organism: Pelagovum pacificum (Prokaryotes > Bacteria > Alphaproteobacteria > Pelagovum)
Projected from a reference pathway through KEGG orthologs, so not all of it need apply to this organism.
Class: Metabolism > Metabolism of other amino acids

Reactions
* L-Selenocysteine => L-Alanine + Hydrogen selenide. L-Selenocysteine + Reduced acceptor <=> Hydrogen selenide + L-Alanine + Acceptor (R03599, EC 4.4.1.16). Catalysed by cysteine desulfurase / selenocysteine lyase: I8N54_09050.
* Hydrogen selenide => Selenophosphoric acid. ATP + Hydrogen selenide + H2O <=> AMP + Selenophosphoric acid + Orthophosphate (R03595, EC 2.7.9.3). Catalysed by selenide, water dikinase: selD (I8N54_19595).
* Selenate => Adenylyl selenate. ATP + Selenate <=> Diphosphate + Adenylyl selenate (R04929, EC 2.7.7.4). Catalysed by sulfate adenylyltransferase: I8N54_04115.
* Se-Methyl-L-selenocysteine => Methaneselenol. Se-Methyl-L-selenocysteine + H2O <=> Pyruvate + Ammonia + Methaneselenol (R09366, EC 4.4.1.1). Catalysed by cystathionine gamma-lyase: I8N54_17235.
* L-Selenocystathionine => Selenohomocysteine. L-Selenocystathionine + H2O <=> Selenohomocysteine + Ammonia + Pyruvate (R04941, EC 4.4.1.13). Catalysed by cysteine-S-conjugate beta-lyase: I8N54_01115.
* Selenohomocysteine => L-Selenomethionine. Selenohomocysteine + 5-Methyltetrahydropteroyltri-L-glutamate <=> L-Selenomethionine + Tetrahydropteroyltri-L-glutamate (R09365, EC 2.1.1.13). Catalysed by 5-methyltetrahydrofolate--homocysteine methyltransferase: I8N54_06510, metH (I8N54_06515), bmt (I8N54_06775), I8N54_09745.
* L-Selenomethionine => Methaneselenol. L-Selenomethionine + H2O <=> Methaneselenol + Ammonia + 2-Oxobutanoate (R04770, EC 4.4.1.1). Catalysed by cystathionine gamma-lyase: I8N54_17235.
* L-Selenomethionine => Selenomethionyl-tRNA(Met). ATP + L-Selenomethionine + tRNA(Met) <=> AMP + Diphosphate + Selenomethionyl-tRNA(Met) (R04773, EC 6.1.1.10). Catalysed by methionyl-tRNA synthetase: I8N54_03425.
* Selenite => Hydrogen selenide. Hydrogen selenide + 3 NADP+ + 3 H2O <=> Selenite + 3 NADPH + 5 H+ (R03596, EC 1.8.1.9). Catalysed by thioredoxin reductase (NADPH): trxB (I8N54_04120).
* Methylselenic acid => Methaneselenol. 2 NADPH + 2 H+ + Methylselenic acid <=> 2 NADP+ + 2 H2O + Methaneselenol (R09372, EC 1.8.1.9). Catalysed by thioredoxin reductase (NADPH): trxB.
